Pyridoxine 5'-phosphate biosynthesis in Candidatus Francisella endociliophora

Class: Cofactor biosynthesis. Proteins placed by automatic annotation (unreviewed entries).

Sub-pathway: pyridoxine 5'-phosphate from D-erythrose 4-phosphate
Step 3 of 5: phosphoserine transaminase (EC 2.6.1.52). Genes: serC (LO80_00665, A0A097EM40)
  4-(phosphooxy)-L-threonine + 2-oxoglutarate = (R)-3-hydroxy-2-oxo-4-phosphooxybutanoate + L-glutamate [RHEA:16573]
  O-phospho-L-serine + 2-oxoglutarate = 3-phosphooxypyruvate + L-glutamate [RHEA:14329]
